AGORA2 Campylobacter jejuni CJM1cam: Peptide metabolism
Organism: Campylobacter jejuni CJM1cam
18 reactions and 3 genes.

reaction | equation | compartment | EC | gene rule | PMID
ALAASP1c: Hydrolysis of L-alanyl-L-aspartate | L-alanyl-L-aspartate + Water ⇌ L-alanine + L-aspartate | cytosol | 3.4.11.23 | Campylobacter_jejuni_CJM1cam__.RAST.CDS.1556 or Campylobacter_jejuni_CJM1cam__.RAST.CDS.874 or Campylobacter_jejuni_CJM1cam__.RAST.CDS.928 | -
ALAGLN1c: Hydrolysis of L-alanyl-L-glutamine | L-alanyl-L-glutamine + Water ⇌ L-alanine + L-glutamine | cytosol | 3.4.11.23 | Campylobacter_jejuni_CJM1cam__.RAST.CDS.1556 or Campylobacter_jejuni_CJM1cam__.RAST.CDS.874 or Campylobacter_jejuni_CJM1cam__.RAST.CDS.928 | -
ALAGLU1c: Hydrolysis of L-alanyl-L-glutamate | L-alanyl-L-glutamate + Water ⇌ L-alanine + L-glutamate | cytosol | 3.4.11.23 | Campylobacter_jejuni_CJM1cam__.RAST.CDS.1556 or Campylobacter_jejuni_CJM1cam__.RAST.CDS.874 or Campylobacter_jejuni_CJM1cam__.RAST.CDS.928 | -
ALAGLY1c: Hydrolysis of L-alanylglycine | L-alanylglycine + Water ⇌ L-alanine + Glycine | cytosol | 3.4.11.23 | Campylobacter_jejuni_CJM1cam__.RAST.CDS.1556 or Campylobacter_jejuni_CJM1cam__.RAST.CDS.874 or Campylobacter_jejuni_CJM1cam__.RAST.CDS.928 | -
ALAHIS1c: Hydrolysis of L-alanyl-L-histidine | L-alanyl-L-histidine + Water ⇌ L-alanine + L-histidine | cytosol | 3.4.11.23 | Campylobacter_jejuni_CJM1cam__.RAST.CDS.1556 or Campylobacter_jejuni_CJM1cam__.RAST.CDS.874 or Campylobacter_jejuni_CJM1cam__.RAST.CDS.928 | -
ALALEU1c: Hydrolysis of L-alanyl-L-leucine | L-alanyl-L-leucine + Water ⇌ L-alanine + L-leucine | cytosol | 3.4.11.23 | Campylobacter_jejuni_CJM1cam__.RAST.CDS.1556 or Campylobacter_jejuni_CJM1cam__.RAST.CDS.874 or Campylobacter_jejuni_CJM1cam__.RAST.CDS.928 | -
ALATHR1c: Hydrolysis of L-alanyl-L-threonine | L-alanyl-L-threonine + Water ⇌ L-alanine + L-threonine | cytosol | 3.4.11.23 | Campylobacter_jejuni_CJM1cam__.RAST.CDS.1556 or Campylobacter_jejuni_CJM1cam__.RAST.CDS.874 or Campylobacter_jejuni_CJM1cam__.RAST.CDS.928 | -
METALA1c: Hydrolysis of L-methionyl-L-alanine | Water + L-methionyl-L-alanine ⇌ L-alanine + L-methionine | cytosol | 3.4.11.23 | Campylobacter_jejuni_CJM1cam__.RAST.CDS.1556 or Campylobacter_jejuni_CJM1cam__.RAST.CDS.874 or Campylobacter_jejuni_CJM1cam__.RAST.CDS.928 | -
GLYMET1c: Hydrolysis of Glycyl-L-methionine | Glycyl-L-methionine + Water ⇌ Glycine + L-methionine | cytosol | 3.4.11.23 | Campylobacter_jejuni_CJM1cam__.RAST.CDS.1556 or Campylobacter_jejuni_CJM1cam__.RAST.CDS.874 or Campylobacter_jejuni_CJM1cam__.RAST.CDS.928 | -
GLYASN1c: Hydrolysis of Glycyl-L-asparagine | Glycyl-L-asparagine + Water ⇌ L-asparagine + Glycine | cytosol | 3.4.11.23 | Campylobacter_jejuni_CJM1cam__.RAST.CDS.1556 or Campylobacter_jejuni_CJM1cam__.RAST.CDS.874 or Campylobacter_jejuni_CJM1cam__.RAST.CDS.928 | -
GLYASP1c: Hydrolysis of Glycyl-L-aspartate | Glycyl-L-aspartate + Water ⇌ L-aspartate + Glycine | cytosol | 3.4.11.23 | Campylobacter_jejuni_CJM1cam__.RAST.CDS.1556 or Campylobacter_jejuni_CJM1cam__.RAST.CDS.874 or Campylobacter_jejuni_CJM1cam__.RAST.CDS.928 | -
GLYGLN1c: Hydrolysis of Glycyl-L-glutamine | Glycyl-L-glutamine + Water ⇌ L-glutamine + Glycine | cytosol | 3.4.11.23 | Campylobacter_jejuni_CJM1cam__.RAST.CDS.1556 or Campylobacter_jejuni_CJM1cam__.RAST.CDS.874 or Campylobacter_jejuni_CJM1cam__.RAST.CDS.928 | -
GLYGLU1c: Hydrolysis of Glycyl-L-glutamate | Glycyl-L-glutamate + Water ⇌ L-glutamate + Glycine | cytosol | 3.4.11.23 | Campylobacter_jejuni_CJM1cam__.RAST.CDS.1556 or Campylobacter_jejuni_CJM1cam__.RAST.CDS.874 or Campylobacter_jejuni_CJM1cam__.RAST.CDS.928 | -
GLYLEUHYDROc: Hydrolysis of Glycylleucine | Glycylleucine + Water ⇌ Glycine + L-leucine | cytosol | 3.4.11.2 | Campylobacter_jejuni_CJM1cam__.RAST.CDS.1556 or Campylobacter_jejuni_CJM1cam__.RAST.CDS.874 or Campylobacter_jejuni_CJM1cam__.RAST.CDS.928 | -
GLYPHEHYc: Hydrolysis of Glycylphenylalanine | Glycylphenylalanine + Water ⇌ Glycine + L-phenylalanine | cytosol | 3.4.11.2 | Campylobacter_jejuni_CJM1cam__.RAST.CDS.1556 or Campylobacter_jejuni_CJM1cam__.RAST.CDS.874 or Campylobacter_jejuni_CJM1cam__.RAST.CDS.928 | -
GLYPROPRO1c: Hydrolysis of Prolylglycine | Glycylproline + Water ⇌ Glycine + L-proline | cytosol | 3.4.13.18 | Campylobacter_jejuni_CJM1cam__.RAST.CDS.1556 or Campylobacter_jejuni_CJM1cam__.RAST.CDS.874 or Campylobacter_jejuni_CJM1cam__.RAST.CDS.928 | -
GLYTYR1c: Hydrolysis of Glycyl-L-tyrosine | Glycyl-L-tyrosine + Water ⇌ Glycine + L-tyrosine | cytosol | 3.4.11.23 | Campylobacter_jejuni_CJM1cam__.RAST.CDS.1556 or Campylobacter_jejuni_CJM1cam__.RAST.CDS.874 or Campylobacter_jejuni_CJM1cam__.RAST.CDS.928 | -
AMPTASEGC: Gly-Cys aminopeptidase | Gly-Cys + Water → L-cysteine + Glycine | cytosol | - | Campylobacter_jejuni_CJM1cam__.RAST.CDS.1556 or Campylobacter_jejuni_CJM1cam__.RAST.CDS.874 or Campylobacter_jejuni_CJM1cam__.RAST.CDS.928 | -